Fluorobenzoate degradation in Bacillus cereus subsp cytotoxis NVH 391 98
Subsystem of AGORA2 Bacillus cereus subsp cytotoxis NVH 391 98, a genome-scale metabolic model of Bacillus cereus subsp cytotoxis NVH 391 98, version 2.01. It holds 3 reactions and 1 gene.

1. 3-fluorocyclohexadiene-cis,cis-1,2-diol-1-carboxylate:NAD+oxidoreductase (decarboxylating) (3FCHDCOR)
   3-Fluorocyclohexadiene-cis,cis-1,2-diol-1-carboxylate + Nicotinamide adenine dinucleotide => 3-Fluorocatechol + Carbon dioxide + Nicotinamide adenine dinucleotide - reduced  (cytosol)
   Genes: BCER98_RS09080 [WP_012094243.1]

2. 4-fluorocyclohexadiene-cis,cis-1,2-diol-1-carboxylate:NAD+oxidoreductase (decarboxylating) (4FCHDCOR)
   4-Fluorocyclohexadiene-cis,cis-1,2-diol-1-carboxylate + Nicotinamide adenine dinucleotide <=> 4-Fluorocatechol + Carbon dioxide + Nicotinamide adenine dinucleotide - reduced  (cytosol)
   Genes: BCER98_RS09080 [WP_012094243.1]

3. 5-Fluorocyclohexadiene-cis,cis-1,2-diol-1-carboxylate:NAD+oxidoreductase (decarboxylating) (5FCHDCOR)
   5-Fluorocyclohexadiene-cis,cis-1,2-diol-1-carboxylate + Nicotinamide adenine dinucleotide <=> 4-Fluorocatechol + Carbon dioxide + Nicotinamide adenine dinucleotide - reduced  (cytosol)
   Genes: BCER98_RS09080 [WP_012094243.1]